Alternate Carbon Metabolism in Friedmanniella luteola DSM 21741
Subsystem of EMBL GEMs Friedmanniella luteola DSM 21741, a genome-scale metabolic model of Friedmanniella luteola DSM 21741. It holds 91 reactions and 83 genes.
The model file names no subsystems; reactions are grouped by the subsystem or pathway that their identifiers have in BiGG, VMH, KEGG or MetaCyc, so a group may be only a fragment of its pathway.

reaction | equation | compartment | EC | gene rule | PMID
S-Propane-1,2-diol facilitated transport | (S)-Propane-1,2-diol [extracellular space] <-> (S)-Propane-1,2-diol [cytosol] | several | - | - | -
2hh24dd hydratase | H2O + 2-Hydroxyhepta-2-4-dienedioate -> 2,4-Dihydroxyhept-2-enedioate | cytosol | - | - | -
2,4-dihydroxyhept-2-ene-1,7-dioic acid aldolase | 2,4-Dihydroxyhept-2-enedioate -> Pyruvate + Succinic semialdehyde | cytosol | 4.1.2.52 | WP_091410364.1 or (WP_091410364.1 and WP_091415846.1) | -
5-dehydro-D-gluconate reductase | 5-Dehydro-D-gluconate + H+ + NADPH <-> D-Gluconate + NADP+ | cytosol | 1.1.1.69 | WP_091412359.1 | -
Gluconokinase | ATP + D-Gluconate -> 6-Phospho-D-gluconate + ADP + H+ | cytosol | 2.7.1.12 | WP_091414843.1 | -
Arbutin 6-phosphate glucohydrolase | Arbutin 6-phosphate + H2O -> D-Glucose 6-phosphate + Hydroquinone | cytosol | 3.2.1.86 | WP_091414755.1 | -
Phosphoglucomutase | D-Glucose 1-phosphate <-> D-Glucose 6-phosphate | cytosol | 5.4.2.5 | WP_091413071.1 or WP_091415809.1 | -
Alpha,alpha-trehalose-phosphate synthase (UDP-forming) | D-Glucose 6-phosphate + UDPglucose -> H+ + Alpha,alpha'-Trehalose 6-phosphate + UDP | cytosol | 2.4.1.15 | WP_091413709.1 | -
Trehalose-6-phosphate hydrolase | H2O + Alpha,alpha'-Trehalose 6-phosphate -> D-Glucose 6-phosphate + D-Glucose | cytosol | 3.2.1.93 | WP_091416402.1 | -
Xylose isomerase | D-Glucose <-> D-Fructose | cytosol | 5.3.1.5 | WP_091414509.1 | -
Hexokinase (D-fructose:ATP) | ATP + D-Fructose -> ADP + D-Fructose 6-phosphate + H+ | cytosol | 2.7.1.4 | WP_091410057.1 or WP_091413827.1 or WP_091416559.1 | -
Mannose-6-phosphate isomerase | D-Mannose 6-phosphate <-> D-Fructose 6-phosphate | cytosol | 5.3.1.8 | WP_091409889.1 | -
Trehalose-phosphatase | H2O + Alpha,alpha'-Trehalose 6-phosphate -> Phosphate + Trehalose | cytosol | 3.1.3.12 | WP_091409638.1 and WP_091413707.1 | -
Maltose trehalose isomerase | Trehalose <-> Maltose | cytosol | 5.4.99.16 | WP_091409661.1 | -
Amylomaltase (maltotriose) | Maltose + Maltotriose -> D-Glucose + Maltotetraose | cytosol | 2.4.1.25 | WP_091411065.1 | -
Amylomaltase (maltotetraose) | Maltose + Maltotetraose -> D-Glucose + Maltopentaose | cytosol | 2.4.1.25 | WP_091411065.1 | -
Amylomaltase (maltopentaose) | Maltose + Maltopentaose -> D-Glucose + Maltohexaose | cytosol | 2.4.1.25 | WP_091411065.1 | -
Amylomaltase (maltohexaose) | Maltose + Maltohexaose -> D-Glucose + Maltoheptaose | cytosol | 2.4.1.25 | WP_091411065.1 | -
Maltodextrin glucosidase (maltoheptaose) | H2O + Maltoheptaose -> D-Glucose + Maltohexaose | cytosol | 3.2.1.20 | WP_091416402.1 | -
Maltodextrin glucosidase (maltohexaose) | H2O + Maltohexaose -> D-Glucose + Maltopentaose | cytosol | 3.2.1.20 | WP_091416402.1 | -
Maltodextrin glucosidase (maltopentaose) | H2O + Maltopentaose -> D-Glucose + Maltotetraose | cytosol | 3.2.1.74 | WP_091416402.1 | -
Maltodextrin glucosidase (maltotetraose) | H2O + Maltotetraose -> D-Glucose + Maltotriose | cytosol | - | WP_091416356.1 or WP_091416402.1 | -
Maltodextrin glucosidase (maltotriose) | H2O + Maltotriose -> D-Glucose + Maltose | cytosol | 3.2.1.20 | WP_091416356.1 or WP_091416402.1 | -
N-acetylmuramate 6-phosphate hydrolase | N-acetylmuramate 6-phosphate + H2O -> N-Acetyl-D-glucosamine 6-phosphate + D-Lactate | cytosol | 4.2.1.126 | WP_091416540.1 | -
N-acetylglucosamine-6-phosphate deacetylase | N-Acetyl-D-glucosamine 6-phosphate + H2O -> Acetate + D-Glucosamine 6-phosphate | cytosol | 3.5.1.25 | WP_091410059.1 | -
Glucosamine-6-phosphate deaminase | D-Glucosamine 6-phosphate + H2O -> D-Fructose 6-phosphate + Ammonium | cytosol | 3.5.99.6 | WP_091410056.1 or WP_091414757.1 | -
Adenosine hydrolase | Adenosine + H2O -> Adenine + D-Ribose | cytosol | 3.2.2.8 | WP_091412195.1 | -
Ribokinase | ATP + D-Ribose -> ADP + H+ + Alpha-D-Ribose 5-phosphate | cytosol | 2.7.1.15 | WP_091411925.1 or WP_091414740.1 or WP_091416017.1 | -
Aldehyde dehydrogenase (phenylacetaldehyde, NAD) | H2O + NAD+ + Phenylacetaldehyde <-> 2 H+ + NADH + Phenylacetic acid | cytosol | 1.2.1.5 | WP_091417618.1 | -
Phenylacetate-CoA ligase | ATP + CoA + Phenylacetic acid -> AMP + Phenylacetyl-CoA + Diphosphate | cytosol | 6.2.1.30 | WP_091410591.1 | -
Ring 1,2-phenylacetyl-CoA epoxidase (NADPH) | H+ + NADPH + O2 + Phenylacetyl-CoA -> H2O + NADP+ + Ring 1,2-epoxyphenylacetyl-CoA | cytosol | - | - | -
Ring 1,2-epoxyphenylacetyl-CoA isomerase (oxepin-CoA forming) | Ring 1,2-epoxyphenylacetyl-CoA <-> 2-oxepin-2(3H)-ylideneacetyl-CoA | cytosol | - | WP_091410488.1 | -
Oxepin-CoA hydrolase/ 3-oxo-5,6-dehydrosuberyl-CoA semialdehyde dehydrogenase (NADP+) | 2-oxepin-2(3H)-ylideneacetyl-CoA + 2 H2O + NADP+ -> 3-oxo-5,6-dehydrosuberyl-CoA + 2 H+ + NADPH | cytosol | - | - | -
3-oxo-5,6-dehydrosuberyl-CoA thiolase | 3-oxo-5,6-dehydrosuberyl-CoA + CoA -> 2,3-dehydroadipyl-CoA + Acetyl-CoA | cytosol | 2.3.1.223 | WP_091410488.1 and WP_091417042.1 | -
2,3-dehydroadipyl-CoA hydratase | 2,3-dehydroadipyl-CoA + H2O <-> (3S)-3-Hydroxyadipyl-CoA | cytosol | 4.2.1.17 | WP_091410963.1 or WP_091412048.1 | -
3-hydroxyadipyl-CoA dehydrogenase (NAD+) | (3S)-3-Hydroxyadipyl-CoA + NAD+ <-> H+ + NADH + 3-Oxoadipyl-CoA | cytosol | 1.1.1.35 | - | -
Aldehyde dehydrogenase (propanal, NADP) | H2O + NADP+ + Propanal -> 2 H+ + NADPH + Propionate (n-C3:0) | cytosol | - | WP_091413844.1 | -
L-arabinose isomerase | L-Arabinose <-> L-Ribulose | cytosol | 5.3.1.4 | WP_091410917.1 | -
L-ribulokinase (L-ribulose) | ATP + L-Ribulose -> ADP + H+ + L-Ribulose 5-phosphate | cytosol | 2.7.1.16 | WP_091417579.1 | -
L-ribulose-phosphate 4-epimerase | L-Ribulose 5-phosphate <-> D-Xylulose 5-phosphate | cytosol | 5.1.3.4 | WP_091410914.1 | -
Arginine deiminase | L-Arginine + H2O -> L-Citrulline + Ammonium | cytosol | 3.5.3.6 | WP_091408449.1 or WP_091418005.1 | -
6-phospho-beta-glucosidase | H2O + 6pgg c -> D-Glucose 6-phosphate + D-Glucose | cytosol | - | WP_091414755.1 | -
3,5-cyclic-nucleotide phosphodiesterase | H2O + Cyclic diguanosine monophosphate -> H+ + 5-Phosphoguanylyl(3->5)guanosine | cytosol | - | WP_091412413.1 or WP_091413480.1 or WP_091413560.1 | -
Cytidine hydrolase | Cytidine + H2O -> Cytosine + D-Ribose | cytosol | 3.2.2.8 | WP_091410082.1 or WP_091412195.1 | -
Deoxyribokinase | ATP + Deoxyribose -> 2-Deoxy-D-ribose 5-phosphate + ADP + H+ | cytosol | 2.7.1.15 | WP_091416017.1 | -
Deoxyribose-phosphate aldolase | 2-Deoxy-D-ribose 5-phosphate -> Acetaldehyde + Glyceraldehyde 3-phosphate | cytosol | 4.1.2.4 | WP_091412991.1 | -
Aldehyde dehydrogenase (acetaldehyde, NAD) | Acetaldehyde + H2O + NAD+ -> Acetate + 2 H+ + NADH | cytosol | 1.2.1.5 | WP_091413844.1 or WP_091414247.1 | -
Aldehyde dehydrogenase (acetaldehyde, NADP) | Acetaldehyde + H2O + NADP+ -> Acetate + 2 H+ + NADPH | cytosol | 1.2.1.5 | WP_091413844.1 | -
Beta-fructofuranosidase | H2O + Sucrose 6-phosphate -> D-Fructose + D-Glucose 6-phosphate | cytosol | 3.2.1.26 | WP_091414269.1 | -
Fructose-1-phosphate kinase | ATP + D-Fructose 1-phosphate -> ADP + D-Fructose 1,6-bisphosphate + H+ | cytosol | 2.7.1.56 | WP_091410325.1 | -
Galactarate dehydratase | D-Galactarate -> 5-Dehydro-4-deoxy-D-glucarate + H2O | cytosol | 4.2.1.42 | - | -
5-dehydro-4-deoxyglucarate aldolase | 5-Dehydro-4-deoxy-D-glucarate -> 2-Hydroxy-3-oxopropanoate + Pyruvate | cytosol | 4.1.2.20 | WP_091410364.1 | -
Hydroxypyruvate isomerase | Hydroxypyruvate <-> 2-Hydroxy-3-oxopropanoate | cytosol | 5.3.1.22 | WP_091416359.1 | -
Tartronate semialdehyde reductase | 2-Hydroxy-3-oxopropanoate + H+ + NADH <-> (R)-Glycerate + NAD+ | cytosol | 1.1.1.60 | WP_091410394.1 or WP_091412665.1 | -
A-galactosidase (melibiose) | H2O + Melibiose -> D-Galactose + D-Glucose | cytosol | 3.2.1.22 | WP_091411576.1 or WP_091413727.1 | -
Galactokinase | ATP + D-Galactose <-> ADP + Alpha-D-Galactose 1-phosphate + H+ | cytosol | 2.7.1.6 | WP_091413118.1 | -
Glucuronate isomerase (D-glucuronate) | D-Glucuronate <-> D-Fructuronate | cytosol | 5.3.1.12 | WP_091412129.1 | -
Mannonate oxidoreductase | D-Mannonate + NAD+ <-> D-Fructuronate + H+ + NADH | cytosol | 1.1.1.57 | WP_091417655.1 | -
Glucuronate isomerase (D-galacturonate) | D-Galacturonate <-> D-Tagaturonate | cytosol | 5.3.1.12 | WP_091412129.1 | -
Hydroxypyruvate reductase (NADH) | H+ + Hydroxypyruvate + NADH -> (R)-Glycerate + NAD+ | cytosol | 1.1.1.81 | WP_091418029.1 | -
L-idonate 5-dehydrogenase | 5-Dehydro-D-gluconate + H+ + NADH <-> L-Idonate + NAD+ | cytosol | 1.1.1.366 | WP_091416023.1 | -
L-indonate 5-dehydrogenase (NADP) | 5-Dehydro-D-gluconate + H+ + NADPH -> L-Idonate + NADP+ | cytosol | 1.1.1.264 | WP_091416023.1 | -
Ketoinositol reductase | Myo-Inositol + NADP+ <-> H+ + NADPH + 2-Inosose | cytosol | - | WP_091408730.1 or WP_091409296.1 | -
B-galactosidase | H2O + Lactose -> D-Galactose + D-Glucose | cytosol | 3.2.1.23 | WP_091409222.1 or WP_091409480.1 | -
B-galactosidase | H2O + Lactose -> D-Galactose + D-Glucose | periplasm | 3.2.1.23 | WP_091412219.1 | -
Methylmalonyl-CoA mutase | Succinyl-CoA -> (R)-Methylmalonyl-CoA | cytosol | 5.4.99.2 | WP_091414288.1 and WP_091414338.1 | -
Methylmalonyl-CoA epimerase | (R)-Methylmalonyl-CoA <-> (S)-Methylmalonyl-CoA | cytosol | 5.1.99.1 | WP_091413082.1 | -
Methylmalonyl-CoA decarboxylase | H+ + (S)-Methylmalonyl-CoA -> CO2 + Propanoyl-CoA | cytosol | 4.1.1.9 | - | -
Pyruvate synthase | 2-Oxobutanoate + CoA + Ferredoxin (oxidized form 4:2) <-> CO2 + H+ + Propanoyl-CoA + Ferredoxin (reduced form 4:2) | cytosol | - | - | -
3-methyl-2-oxopentanoate dehydrogenase (ferredoxin) | (S)-3-Methyl-2-oxopentanoate + CoA + Ferredoxin (oxidized form 4:2) <-> CO2 + H+ + 2-Methylbutanoyl-CoA + Ferredoxin (reduced form 4:2) | cytosol | - | - | -
D-mannonate hydrolyase | D-Mannonate -> 2-Dehydro-3-deoxy-D-gluconate + H2O | cytosol | 4.2.1.8 | - | -
2-dehydro-3-deoxygluconokinase | 2-Dehydro-3-deoxy-D-gluconate + ATP -> 2-Dehydro-3-deoxy-D-gluconate 6-phosphate + ADP + H+ | cytosol | 2.7.1.45 | - | -
Phosphoglycolate phosphatase | 2-Phosphoglycolate + H2O -> Glycolate + Phosphate | cytosol | 3.1.3.18 | WP_091412716.1 or WP_091413199.1 or WP_091413200.1 | -
Glycolate oxidase | Glycolate + Ubiquinone-8 -> Glyoxylate + Ubiquinol-8 | cytosol | - | WP_091410601.1 | -
Glycolate oxidase | Glycolate + Menaquinone 8 -> Glyoxylate + Menaquinol 8 | cytosol | - | WP_091410601.1 | -
Glycolate oxidase | 2-Demethylmenaquinone 8 + Glycolate -> 2-Demethylmenaquinol 8 + Glyoxylate | cytosol | - | WP_091410601.1 | -
Phosphomannomutase | D-Mannose 1-phosphate <-> D-Mannose 6-phosphate | cytosol | 5.4.2.8 | WP_091414131.1 or WP_091414240.1 or WP_091414391.1 | -
Mannose 6-phosphate phosphatase | H2O + D-Mannose 6-phosphate -> D-Mannose + Phosphate | cytosol | - | WP_091416907.1 | -
Hexokinase (D-mannose:ATP) | ATP + D-Mannose -> ADP + H+ + D-Mannose 6-phosphate | cytosol | 2.7.1.7 | WP_091410057.1 | -
L-rhamnose isomerase | L-Rhamnose <-> L-Rhamnulose | cytosol | 5.3.1.14 | WP_091414659.1 | -
Rhamnulokinase | ATP + L-Rhamnulose -> ADP + H+ + L-Rhamnulose 1-phosphate | cytosol | 2.7.1.5 | WP_091414662.1 | -
Rhamnulose-1-phosphate aldolase | L-Rhamnulose 1-phosphate <-> Dihydroxyacetone phosphate + L-Lactaldehyde | cytosol | 4.1.2.19 | - | -
Lactaldehyde dehydrogenase | H2O + L-Lactaldehyde + NAD+ -> 2 H+ + L-Lactate + NADH | cytosol | 1.2.1.22 | WP_091413844.1 | -
Sucrose hydrolyzing enzyme | H2O + Sucrose -> D-Fructose + D-Glucose | cytosol | 3.2.1.48 | WP_091414269.1 or WP_091416402.1 | -
Taurine dioxygenase | 2-Oxoglutarate + O2 + Taurine -> Aminoacetaldehyde + CO2 + H+ + Sulfite + Succinate | cytosol | 1.14.11.17 | WP_091412163.1 | -
UDPglucose 4-epimerase | UDPglucose <-> UDPgalactose | cytosol | 5.1.3.2 | WP_091413402.1 or WP_091413545.1 or WP_091413824.1 or WP_091415564.1 | -
Uridine hydrolase | H2O + Uridine -> D-Ribose + Uracil | cytosol | 3.2.2.3 | WP_091410082.1 or WP_091412195.1 | -
Xylose isomerase | D-Xylose <-> D-Xylulose | cytosol | 5.3.1.5 | WP_091414509.1 | -
Xylulokinase | ATP + D-Xylulose -> ADP + H+ + D-Xylulose 5-phosphate | cytosol | 2.7.1.17 | WP_091411419.1 or WP_091415022.1 | -
Glycerol-3-phosphatase | Glycerol 3-phosphate + H2O -> Glycerol + Phosphate | cytosol | 3.1.3.21 | WP_091415809.1 | -
Glycerol kinase | ATP + Glycerol -> ADP + Glycerol 3-phosphate + H+ | cytosol | 2.7.1.30 | WP_091411938.1 | -